Photosynthesis > photophosphorylation > photosystem II > assembly > thioredoxin (TRX-M)
Triticum dicoccoides, MapMan bin assignment (PLAZA 5.0)

Identifier: 1.1.1.3.22
Parent bin: Photosynthesis > photophosphorylation > photosystem II > assembly

Genes assigned to this bin (7):
LOC119307987, LOC119300724, TRIDC2BG046680, TRIDC2AG053900, TRIDC2BG056640, TRIDC2AG043970, TRIDC7AG078000
